Purine nucleoside salvage in Desulforamulus aeronauticus DSM 10349

Class: Purine metabolism. Proteins placed by automatic annotation (unreviewed entries).

Member: purine-nucleoside phosphorylase (EC 2.4.2.1). Genes: SAMN02745123_03441 (A0A1M6W1E9)
  a purine D-ribonucleoside + phosphate = a purine nucleobase + alpha-D-ribose 1-phosphate [RHEA:19805]
